Adenosylcobalamin biosynthesis in Pseudomonas saponiphila

Class: Cofactor biosynthesis. Proteins placed by automatic annotation (unreviewed entries).

Sub-pathway: cob(II)yrinate a,c-diamide from sirohydrochlorin (anaerobic route)
Step 6 of 10: cobalt-precorrin-5B (C(1))-methyltransferase (EC 2.1.1.195). Genes: cbiD (SAMN05216178_5397, A0A1H4WI37)
  Co-precorrin-5B + S-adenosyl-L-methionine = Co-precorrin-6A + S-adenosyl-L-homocysteine [RHEA:26285]

Sub-pathway: precorrin-2 from uroporphyrinogen III
Step 1 of 1: uroporphyrinogen-III C-methyltransferase (EC 2.1.1.107); precorrin-2 dehydrogenase (EC 1.3.1.76); sirohydrochlorin ferrochelatase (EC 4.99.1.4). Genes: cysG (SAMN05216178_2162, A0A1H4M1A2)
  uroporphyrinogen III + 2 S-adenosyl-L-methionine = precorrin-2 + 2 S-adenosyl-L-homocysteine + H(+) [RHEA:32459]
  precorrin-2 + NAD(+) = sirohydrochlorin + NADH + 2 H(+) [RHEA:15613]
  siroheme + 2 H(+) = sirohydrochlorin + Fe(2+) [RHEA:24360]

Sub-pathway: cob(II)yrinate a,c-diamide from precorrin-2 (aerobic route)
Step 1 of 10: precorrin-2 C(20)-methyltransferase (EC 2.1.1.130). Genes: SAMN05216178_5401 (A0A1H4WG69)
  precorrin-2 + S-adenosyl-L-methionine = precorrin-3A + S-adenosyl-L-homocysteine + H(+) [RHEA:16841]
Step 9 of 10: hydrogenobyrinic acid a,c-diamide synthase (glutamine-hydrolyzing) (EC 6.3.5.9). Genes: cobB (SAMN05216178_1558, A0A1H4KV52)
  hydrogenobyrinate + 2 L-glutamine + 2 ATP + 2 H2O = hydrogenobyrinate a,c-diamide + 2 L-glutamate + 2 ADP + 2 phosphate + 2 H(+) [RHEA:12544]

Sub-pathway: adenosylcobalamin from cob(II)yrinate a,c-diamide
Step 2 of 7: corrinoid adenosyltransferase (EC 2.5.1.17). Genes: SAMN05216178_1286 (A0A1H4KH68), SAMN05216178_1557 (A0A1H4KVK0)
  2 cob(II)yrinate a,c diamide + reduced [electron-transfer flavoprotein] + 2 ATP = 2 adenosylcob(III)yrinate a,c-diamide + 2 triphosphate + oxidized [electron-transfer flavoprotein] + 3 H(+) [RHEA:11528]
  2 cob(II)alamin + reduced [electron-transfer flavoprotein] + 2 ATP = 2 adenosylcob(III)alamin + 2 triphosphate + oxidized [electron-transfer flavoprotein] + 3 H(+) [RHEA:28671]
Step 5 of 7: adenosylcobinamide-phosphate guanylyltransferase (EC 2.7.7.62); adenosylcobinamide kinase (EC 2.7.1.156). Genes: SAMN05216178_1563 (A0A1H4KVE4)
  adenosylcob(III)inamide phosphate + GTP + H(+) = adenosylcob(III)inamide-GDP + diphosphate [RHEA:22712]
  adenosylcob(III)inamide + ATP = adenosylcob(III)inamide phosphate + ADP + H(+) [RHEA:15769]
  adenosylcob(III)inamide + GTP = adenosylcob(III)inamide phosphate + GDP + H(+) [RHEA:15765]
Step 7 of 7: adenosylcobinamide-GDP ribazoletransferase (EC 2.7.8.26). Genes: cobS (SAMN05216178_1566, A0A1H4KWF8)
  alpha-ribazole + adenosylcob(III)inamide-GDP = adenosylcob(III)alamin + GMP + H(+) [RHEA:16049]
  alpha-ribazole 5'-phosphate + adenosylcob(III)inamide-GDP = adenosylcob(III)alamin 5'-phosphate + GMP + H(+) [RHEA:23560]

Not placed at a step:
Member: threonine-phosphate decarboxylase (EC 4.1.1.81). Genes: SAMN05216178_1561 (A0A1H4KWM3)
  O-phospho-L-threonine + H(+) = (R)-1-aminopropan-2-yl phosphate + CO2 [RHEA:11492]
Other members. Genes: cobQ (SAMN05216178_1562, A0A1H4KUZ1), cobD (SAMN05216178_1560, A0A1H4KVS0), SAMN05216178_2408 (A0A1H4MIR1), SAMN05216178_5396 (A0A1H4WFS4), SAMN05216178_5398 (A0A1H4WFW3), SAMN05216178_5402 (A0A1H4WG46), SAMN05216178_5400 (A0A1H4WI39)
